L-kynurenine degradation in Apis cerana cerana

Class: Amino-acid degradation. Proteins placed by automatic annotation (unreviewed entries).

Sub-pathway: kynurenate from L-kynurenine
Step 1 of 2: cysteine-S-conjugate beta-lyase (EC 4.4.1.13). Genes: APICC_03723 (A0A2A3EAC7)
  an S-substituted L-cysteine + H2O = a thiol + pyruvate + NH4(+) [RHEA:18121]
